Adenosylcobalamin biosynthesis in Sulfurisoma sediminicola

Class: Cofactor biosynthesis. Proteins placed by automatic annotation (unreviewed entries).

Sub-pathway: cob(II)yrinate a,c-diamide from sirohydrochlorin (anaerobic route)
Step 10 of 10: cobyrinate a,c-diamide synthase (glutamine-hydrolyzing) (EC 6.3.5.11). Genes: cbiA (DFR35_2083, A0A497XC17)
  cob(II)yrinate + 2 L-glutamine + 2 ATP + 2 H2O = cob(II)yrinate a,c diamide + 2 L-glutamate + 2 ADP + 2 phosphate + 2 H(+) [RHEA:26289]

Sub-pathway: adenosylcobalamin from cob(II)yrinate a,c-diamide
Step 5 of 7: adenosylcobinamide-phosphate guanylyltransferase (EC 2.7.7.62); adenosylcobinamide kinase (EC 2.7.1.156). Genes: DFR35_0890 (A0A497XK84)
  adenosylcob(III)inamide phosphate + GTP + H(+) = adenosylcob(III)inamide-GDP + diphosphate [RHEA:22712]
  adenosylcob(III)inamide + GTP = adenosylcob(III)inamide phosphate + GDP + H(+) [RHEA:15765]
  adenosylcob(III)inamide + ATP = adenosylcob(III)inamide phosphate + ADP + H(+) [RHEA:15769]
Step 7 of 7: adenosylcobinamide-GDP ribazoletransferase (EC 2.7.8.26). Genes: cobS (DFR35_0885, A0A497XM44)
  alpha-ribazole + adenosylcob(III)inamide-GDP = adenosylcob(III)alamin + GMP + H(+) [RHEA:16049]
  alpha-ribazole 5'-phosphate + adenosylcob(III)inamide-GDP = adenosylcob(III)alamin 5'-phosphate + GMP + H(+) [RHEA:23560]

Not placed at a step:
Other members. Genes: cobD (DFR35_2627, A0A497X9D0)
